Cholesterol biosynthesis in Anabarilius grahami

Class: Steroid biosynthesis. Proteins placed by automatic annotation (unreviewed entries).

Member: Delta(14)-sterol reductase (EC 1.3.1.70). Genes: DPX16_17240 (A0A3N0YB03)
  4,4-dimethyl-5alpha-cholesta-8,24-dien-3beta-ol + NADP(+) = 4,4-dimethyl-5alpha-cholesta-8,14,24-trien-3beta-ol + NADPH + H(+) [RHEA:18561]
  4,4-dimethyl-8,14-cholestadien-3beta-ol + NADPH + H(+) = 4,4-dimethyl-5alpha-cholest-8-en-3beta-ol + NADP(+) [RHEA:46812]
  5alpha-cholest-8,14-dien-3beta-ol + NADPH + H(+) = 5alpha-cholest-8-en-3beta-ol + NADP(+) [RHEA:46456]
Member: diphosphomevalonate decarboxylase (EC 4.1.1.33). Genes: DPX16_23788 (A0A3N0Z3U4)
  (R)-5-diphosphomevalonate + ATP = isopentenyl diphosphate + ADP + CO2 + phosphate [RHEA:23732]
